UMP biosynthesis via salvage pathway in Vagococcus salmoninarum

Class: Pyrimidine metabolism. Proteins placed by automatic annotation (unreviewed entries).

Sub-pathway: UMP from uracil
Step 1 of 1: uracil phosphoribosyltransferase (EC 2.4.2.9). Genes: upp (CBF35_03980, A0A429ZTN2)
  UMP + diphosphate = 5-phospho-alpha-D-ribose 1-diphosphate + uracil [RHEA:13017]

Sub-pathway: UMP from uridine
Step 1 of 1: uridine/cytidine kinase (EC 2.7.1.48). Genes: udk (CBF35_05465, A0A429ZSI1)
  cytidine + ATP = CMP + ADP + H(+) [RHEA:24674]
  uridine + ATP = UMP + ADP + H(+) [RHEA:16825]
